Pathway: Teichoic acid biosynthesis - Campylobacter gracilis
KEGG pathway cgra00552
Organism: Campylobacter gracilis (Prokaryotes > Bacteria > Campylobacterota > Campylobacter)
Derived from the reference map by orthology, which does not show that the pathway is active here.
Class: Metabolism > Glycan biosynthesis and metabolism

Reactions:
- di-trans,poly-cis-Undecaprenyl diphosphate => di-trans,poly-cis-Undecaprenyl phosphate. di-trans,poly-cis-Undecaprenyl diphosphate + H2O <=> di-trans,poly-cis-Undecaprenyl phosphate + Orthophosphate (R05627, EC 3.6.1.27). Catalysed by undecaprenyl-diphosphatase: bacA (CGRAC_1877).
